Hexose metabolism in Prevotella vespertina

Class: Carbohydrate metabolism. Proteins placed by automatic annotation (unreviewed entries).

Member: aldose 1-epimerase (EC 5.1.3.3). Genes: F0475_07630 (A0A7C9HEJ0)
  alpha-D-glucose = beta-D-glucose [RHEA:10264]
